Organism: Homo sapiens
Source: HumanCyc (gene list; steps from MetaCyc)
The source copy stores no step order; order and directions below are inferred from shared metabolites.

Reaction steps:
1. a [HECT-type E3 ubiquitin transferase]-S-ubiquitinyl-L-cysteine + a [protein]-L-lysine => a [HECT-type E3 ubiquitin transferase]-L-cysteine + a [protein]-N6-monoubiquitinyl-L-lysine + H+ (EC 2.3.2.26)
   enzyme: HECT-type E3 ubiquitin transferase, encoded by NEDD4L
   follows step 2
2. an [E2 ubiquitin-conjugating enzyme]-S-ubiquitinyl-L-cysteine + a [HECT-type E3 ubiquitin transferase]-L-cysteine => an [E2 ubiquitin-conjugating enzyme]-L-cysteine + a [HECT-type E3 ubiquitin transferase]-S-ubiquitinyl-L-cysteine (EC 2.3.2.26)
   enzyme: HECT-type E3 ubiquitin transferase, encoded by NEDD4L
   follows step 4
3. an [E2 ubiquitin-conjugating enzyme]-S-ubiquitinyl-L-cysteine + a [protein]-L-lysine => an [E2 ubiquitin-conjugating enzyme]-L-cysteine + a [protein]-N6-monoubiquitinyl-L-lysine + H+ (EC 2.3.2.27)
   enzyme: RING-type E3 ubiquitin transferase, encoded by RBX1 + CUL1 + SKP1 + SKP2; located in nuclear lumen, nucleus
   enzyme: RING-type E3 ubiquitin transferase, encoded by UBR1; located in ribosome
   enzyme: RING-type E3 ubiquitin transferase, encoded by MARCH6
   follows step 4
4. an [E1 ubiquitin-activating enzyme]-S-ubiquitinyl-L-cysteine + an [E2 ubiquitin-conjugating enzyme]-L-cysteine => an [E1 ubiquitin-activating enzyme]-L-cysteine + an [E2 ubiquitin-conjugating enzyme]-S-ubiquitinyl-L-cysteine (EC 2.3.2.23)
   enzyme: S-ubiquitinyl-[E1 ubiquitin-activating enyzyme]-L-cysteine:[E2 ubiquitin-conjugating enzyme] ubiquitinyl transferase, encoded by UBE2D2
   follows step 9, 2
5. an [N-terminal E2 ubiquitin-conjugating enzyme]-S-ubiquitinyl-L-cysteine + an N-terminal amino acyl-[protein] => an [N-terminal E2 ubiquitin-conjugating enzyme]-L-cysteine + an N-terminal-monoubiquitinyl-[protein] + H+
   enzyme: N-terminal E2 ubiquitin-conjugating enzyme, encoded by UBE2W
   follows step 6
6. an [E1 ubiquitin-activating enzyme]-S-ubiquitinyl-L-cysteine + an [N-terminal E2 ubiquitin-conjugating enzyme]-L-cysteine => an [E1 ubiquitin-activating enzyme]-L-cysteine + an [N-terminal E2 ubiquitin-conjugating enzyme]-S-ubiquitinyl-L-cysteine
   enzyme: N-terminal E2 ubiquitin-conjugating enzyme, encoded by UBE2W
   follows step 9
7. an [(E3-independent) E2 ubiquitin-conjugating enzyme]-S-ubiquitinyl-L-cysteine + a [protein]-L-lysine => a [protein]-N6-monoubiquitinyl-L-lysine + an [(E3-independent) E2 ubiquitin-conjugating enzyme]-L-cysteine + H+ (EC 2.3.2.24)
   enzyme: ubiquitin-conjugating enzyme E2 (E3-independent), encoded by UBE2O
   follows step 8
8. an [E1 ubiquitin-activating enzyme]-S-ubiquitinyl-L-cysteine + an [(E3-independent) E2 ubiquitin-conjugating enzyme]-L-cysteine => an [E1 ubiquitin-activating enzyme]-L-cysteine + an [(E3-independent) E2 ubiquitin-conjugating enzyme]-S-ubiquitinyl-L-cysteine (EC 2.3.2.24)
   enzyme: ubiquitin-conjugating enzyme E2 (E3-independent), encoded by UBE2O
   follows step 9
9. an [E1 ubiquitin-activating enzyme]-L-cysteine + a [ubiquitin] C-terminal glycine + ATP => an [E1 ubiquitin-activating enzyme]-S-ubiquitinyl-L-cysteine + AMP + diphosphate (EC 6.2.1.45)
   enzyme: ubiquitin:[E1 ubiquitin-activating enzyme] ligase, encoded by UBA1
   enzyme: NEDD8-activating enzyme E1 catalytic subunit, encoded by UBA3; located in nucleus
   follows step 4, 6

Genes (50): NEDD4L, RBX1, CUL1, SKP1, SKP2, UBR1, MARCHF6, UBE2D2, UBE2W, UBE2O, UBA1, UBA3, CDC34, NEDD4, RNF216, STUB1, TRAF2, UBA5, UBA6, UBA7, UBE2A, UBE2B, UBE2C, UBE2D1, UBE2D3, UBE2D4, UBE2E1, UBE2E2, UBE2E3, UBE2G1, UBE2G2, UBE2H, UBE2I, UBE2J1, UBE2J2, UBE2K, UBE2L3, UBE2L6, UBE2N, UBE2Q1, UBE2Q2, UBE2QL1, UBE2R2, UBE2S, UBE2T, UBE2U, UBE2V1, UBE2Z, UBOX5, UEVLD

Pathway name: protein ubiquitination

Identifier: PWY-7511
Synonyms: protein ubiquitylation
Pathway class: Protein Modification
Expected taxonomic range: Eukaryota
